Organism: Gimesia aquarii. Proteins placed by automatic annotation (unreviewed entries).

Sub-pathway: chorismate from D-erythrose 4-phosphate and phosphoenolpyruvate
Step 1 of 7: 3-deoxy-7-phosphoheptulonate synthase (EC 2.5.1.54). Genes: aroF_2 (V202x_55440, A0A517X3Q0)
  D-erythrose 4-phosphate + phosphoenolpyruvate + H2O = 7-phospho-2-dehydro-3-deoxy-D-arabino-heptonate + phosphate [RHEA:14717]
Step 2 of 7: 3-dehydroquinate synthase (EC 4.2.3.4). Genes: aroB (V202x_15540, A0A517WSF7)
  7-phospho-2-dehydro-3-deoxy-D-arabino-heptonate = 3-dehydroquinate + phosphate [RHEA:21968]
Step 3 of 7: 3-dehydroquinate dehydratase (EC 4.2.1.10); shikimate dehydrogenase (NADP(+)) (EC 1.1.1.25). Genes: aroE_1 (V202x_53070, A0A517X309)
  3-dehydroquinate = 3-dehydroshikimate + H2O [RHEA:21096]
  shikimate + NADP(+) = 3-dehydroshikimate + NADPH + H(+) [RHEA:17737]
Step 4 of 7: shikimate dehydrogenase (NADP(+)) (EC 1.1.1.25). Genes: ydiB (V202x_30670, A0A517WWP3), aroE_3 (V202x_56140, A0A517X3W8)
  shikimate + NADP(+) = 3-dehydroshikimate + NADPH + H(+) [RHEA:17737]
Step 5 of 7: shikimate kinase (EC 2.7.1.71). Genes: aroK_1 (V202x_53060, A0A517X2Z7), aroK_2 (V202x_55450, A0A517X3N3)
  shikimate + ATP = 3-phosphoshikimate + ADP + H(+) [RHEA:13121]
Step 6 of 7: 3-phosphoshikimate 1-carboxyvinyltransferase (EC 2.5.1.19). Genes: aroA (V202x_09460, A0A517WQP2)
  3-phosphoshikimate + phosphoenolpyruvate = 5-O-(1-carboxyvinyl)-3-phosphoshikimate + phosphate [RHEA:21256]
Step 7 of 7: chorismate synthase (EC 4.2.3.5). Genes: aroC (V202x_13850, A0A517WRY9)
  5-O-(1-carboxyvinyl)-3-phosphoshikimate = chorismate + phosphate [RHEA:21020]

Pathway: chorismate biosynthesis (metabolic intermediate biosynthesis) in Gimesia aquarii.
